Urate degradation in Jimgerdemannia flammicorona

Class: Purine metabolism. Proteins placed by automatic annotation (unreviewed entries).

Other members. Genes: BC936DRAFT_139130 (A0A433BAM0), BC938DRAFT_479941 (A0A433QJR3)
